Organism: Belliella baltica DSM 15883. Proteins placed by automatic annotation (unreviewed entries).

Sub-pathway: N(2)-acetyl-L-ornithine from L-glutamate
Step 1 of 4: amino-acid N-acetyltransferase (EC 2.3.1.1); glutamate N-acetyltransferase (EC 2.3.1.35). Genes: argJ (Belba_1371, I3Z426)
  L-glutamate + acetyl-CoA = N-acetyl-L-glutamate + CoA + H(+) [RHEA:24292]
  N(2)-acetyl-L-ornithine + L-glutamate = N-acetyl-L-glutamate + L-ornithine [RHEA:15349]
Step 2 of 4: acetylglutamate kinase (EC 2.7.2.8). Genes: argB (Belba_1374, I3Z429), argB (Belba_2669, I3Z7J5)
  N-acetyl-L-glutamate + ATP = N-acetyl-L-glutamyl 5-phosphate + ADP [RHEA:14629]
Step 3 of 4: N-acetyl-gamma-glutamyl-phosphate reductase (EC 1.2.1.38). Genes: argC (Belba_1372, I3Z427), argC (Belba_2672, I3Z7J8)
  N-acetyl-L-glutamate 5-semialdehyde + phosphate + NADP(+) = N-acetyl-L-glutamyl 5-phosphate + NADPH + H(+) [RHEA:21588]
Step 4 of 4: acetylornithine transaminase (EC 2.6.1.11). Genes: argD (Belba_1373, I3Z428)
  N(2)-acetyl-L-ornithine + 2-oxoglutarate = N-acetyl-L-glutamate 5-semialdehyde + L-glutamate [RHEA:18049]

Sub-pathway: carbamoyl phosphate from bicarbonate
Step 1 of 1: carbamoyl-phosphate synthase (glutamine-hydrolyzing) (EC 6.3.5.5). Genes: carA (Belba_1738, I3Z522)
  hydrogencarbonate + L-glutamine + 2 ATP + H2O = carbamoyl phosphate + L-glutamate + 2 ADP + phosphate + 2 H(+) [RHEA:18633]
  L-glutamine + H2O = L-glutamate + NH4(+) [RHEA:15889]

Sub-pathway: L-arginine from L-ornithine and carbamoyl phosphate
Step 3 of 3: argininosuccinate lyase (EC 4.3.2.1). Genes: argH (Belba_2667, I3Z7J3)
  2-(N(omega)-L-arginino)succinate = fumarate + L-arginine [RHEA:24020]

Not placed at a step:
Member: N-succinylornithine carbamoyltransferase (EC 2.1.3.11). Genes: argF' (Belba_2670, I3Z7J6)
  N(2)-succinyl-L-ornithine + carbamoyl phosphate = N(2)-succinyl-L-citrulline + phosphate + H(+) [RHEA:25884]
Other members. Genes: Belba_2673 (I3Z7J9)

Pathway: L-arginine biosynthesis (amino-acid biosynthesis) in Belliella baltica DSM 15883.
